UMP biosynthesis via de novo pathway in Gimesia algae

Class: Pyrimidine metabolism. Proteins placed by automatic annotation (unreviewed entries).

Sub-pathway: (S)-dihydroorotate from bicarbonate
Step 1 of 3: carbamoyl-phosphate synthase (glutamine-hydrolyzing) (EC 6.3.5.5); glutaminase (EC 3.5.1.2). Genes: carA (Pan161_21760, A0A517VBY5)
  hydrogencarbonate + L-glutamine + 2 ATP + H2O = carbamoyl phosphate + L-glutamate + 2 ADP + phosphate + 2 H(+) [RHEA:18633]
  L-glutamine + H2O = L-glutamate + NH4(+) [RHEA:15889]
Step 1 of 3: carbamoyl-phosphate synthase (glutamine-hydrolyzing) (EC 6.3.5.5); carbamoyl-phosphate synthase (ammonia) (EC 6.3.4.16). Genes: carB (Pan161_58270, A0A517VM92)
  hydrogencarbonate + L-glutamine + 2 ATP + H2O = carbamoyl phosphate + L-glutamate + 2 ADP + phosphate + 2 H(+) [RHEA:18633]
  hydrogencarbonate + NH4(+) + 2 ATP = carbamoyl phosphate + 2 ADP + phosphate + 2 H(+) [RHEA:18029]
Step 2 of 3: aspartate carbamoyltransferase (EC 2.1.3.2). Genes: pyrB (Pan161_09980, A0A517V8Q1)
  carbamoyl phosphate + L-aspartate = N-carbamoyl-L-aspartate + phosphate + H(+) [RHEA:20013]
Step 3 of 3: dihydroorotase (EC 3.5.2.3). Genes: pyrC_2 (Pan161_09990, A0A517V8P2)
  (S)-dihydroorotate + H2O = N-carbamoyl-L-aspartate + H(+) [RHEA:24296]

Sub-pathway: UMP from orotate
Step 1 of 2: orotate phosphoribosyltransferase (EC 2.4.2.10). Genes: pyrE (Pan161_03150, A0A517V6R5)
  orotidine 5'-phosphate + diphosphate = orotate + 5-phospho-alpha-D-ribose 1-diphosphate [RHEA:10380]
Step 2 of 2: orotidine-5'-phosphate decarboxylase (EC 4.1.1.23). Genes: pyrF (Pan161_28800, A0A517VDZ0)
  orotidine 5'-phosphate + H(+) = UMP + CO2 [RHEA:11596]

Not placed at a step:
Member. Genes: pyrD (Pan161_41040, A0A517VHJ1)
  (S)-dihydroorotate + A = orotate + AH2 [RHEA:18073]
Other members. Genes: pyrDB (Pan161_22340, A0A517VC53), pyrK (Pan161_37100, A0A517VG94)
